One subsystem of EMBL GEMs Thalassobacter stenotrophicus CECT 5294, a genome-scale metabolic model of Thalassobacter stenotrophicus CECT 5294: 55 reactions and 46 genes.
The model file names no subsystems; reactions are grouped by the subsystem or pathway that their identifiers have in BiGG, VMH, KEGG or MetaCyc, so a group may be only a fragment of its pathway.

- H+ [extracellular space] + 2-Phosphoglycolate [extracellular space] <=> 2-Phosphoglycolate [cytosol] + H+ [cytosol]. 2 Phosphoglycolate transport inout via proton symport, no gene assigned.
- 3'-AMP [extracellular space] + H+ [extracellular space] <=> H+ [cytosol] + 3'-AMP [cytosol]. 3  AMP transport inout via proton symport, no gene assigned.
- 3'-cmp [extracellular space] + H+ [extracellular space] <=> H+ [cytosol] + 3'-cmp [cytosol]. 3  CMP transport in via proton symport, no gene assigned.
- 3'-GMP [extracellular space] + H+ [extracellular space] <=> H+ [cytosol] + 3'-GMP [cytosol]. Guanosine 3  phsophate transport inout via proton symport, no gene assigned.
- 3'-UMP [extracellular space] + H+ [extracellular space] <=> H+ [cytosol] + 3'-UMP [cytosol]. 3  UMP transport in via proton symport, no gene assigned.
- 4-Aminobenzoate [extracellular space] <=> 4-Aminobenzoate [cytosol]. 4 aminobenzoate extracellular to cytosol, no gene assigned.
- Putrescine [cytosol] + Agmatine [periplasm] <=> Agmatine [cytosol] + Putrescine [periplasm]. Agmatine/putrescine antiporter (periplasm), no gene assigned.
- R R 2 3 Butanediol [cytosol] <=> R R 2 3 Butanediol [extracellular space]. R R  butanediol transport, no gene assigned.
- Cadmium [cytosol] + H+ [extracellular space] + Potassium [extracellular space] => H+ [cytosol] + Potassium [cytosol] + Cadmium [extracellular space]. Cadminum transport out via antiport, encoded by WP_058123723.1.
- ATP [cytosol] + H2O [cytosol] + Choline sulfate [extracellular space] => ADP [cytosol] + H+ [cytosol] + Phosphate [cytosol] + Choline sulfate [cytosol]. Choline sulfate transport in via ABC system, no gene assigned.
- Co2+ [cytosol] <=> Co2+ [extracellular space]. Cobalt (Co+2) transport via diffusion (extracellular to cytoplasm), encoded by WP_058124439.1.
- ATP [cytosol] + Cu2+ [cytosol] + H2O [cytosol] => ADP [cytosol] + H+ [cytosol] + Phosphate [cytosol] + Cu2+ [extracellular space]. Copper export via ATPase (EC 3.6.3.4), encoded by WP_058123748.1.
- H+ [extracellular space] + Diacetyl [cytosol] => H+ [cytosol] + Diacetyl [extracellular space]. Diacetyl transport out via proton antiport, no gene assigned.
- H+ [extracellular space] + Dextrin [extracellular space] => H+ [cytosol] + Dextrin [cytosol]. Dextrin transport in via proton symport, no gene assigned.
- 1-deoxy-D-xylulose [extracellular space] <=> 1-deoxy-D-xylulose [periplasm]. 1-deoxy-d-xyluose transport, no gene assigned.
- ATP [cytosol] + H2O [cytosol] + Fe2+ [extracellular space] => ADP [cytosol] + Fe2+ [cytosol] + H+ [cytosol] + Phosphate [cytosol]. Iron (II) transport via ABC system, encoded by WP_058122619.1 or WP_058122650.1.
- Phosphoenolpyruvate [cytosol] + D-Fructose [extracellular space] => D-Fructose 1-phosphate [cytosol] + Pyruvate [cytosol]. D-fructose transport via PEP:Pyr PTS, encoded by WP_058123529.1.
- D-Galactonate [extracellular space] + H+ [extracellular space] <=> D-Galactonate [cytosol] + H+ [cytosol]. D-galactonate transport via proton symport, reversible, no gene assigned.
- H+ [extracellular space] + D Galactarate [extracellular space] => H+ [cytosol] + D Galactarate [cytosol]. Galactarate transport in via proton symport, no gene assigned.
- Phosphoenolpyruvate [cytosol] + Galactitol [extracellular space] => Galactitol 1-phosphate [cytosol] + Pyruvate [cytosol]. Galactitol transport via PEP:Pyr PTS, no gene assigned.
- ATP [cytosol] + H2O [cytosol] + D-Glucose [extracellular space] => ADP [cytosol] + D-Glucose [cytosol] + H+ [cytosol] + Phosphate [cytosol]. D-glucose transport via ABC system (EC 3.6.3.17), encoded by WP_058122798.1 and WP_058123801.1 and WP_058124103.1.
- D-Glucuronate [extracellular space] + H+ [extracellular space] <=> D-Glucuronate [cytosol] + H+ [cytosol]. D-glucuronate transport via proton symport, reversible, no gene assigned.
- ATP [cytosol] + H2O [cytosol] + L-Glutamate [extracellular space] => ADP [cytosol] + L-Glutamate [cytosol] + H+ [cytosol] + Phosphate [cytosol]. L-glutamate transport via ABC system (EC 3.6.3.21), encoded by WP_038004530.1 and WP_058123810.1.
- ATP [cytosol] + H2O [cytosol] + Glycine [periplasm] => ADP [cytosol] + Glycine [cytosol] + H+ [cytosol] + Phosphate [cytosol]. Glycine transport via ABC system, encoded by (WP_038008582.1 and WP_038008586.1 and WP_038008589.1 and WP_058122572.1) or (WP_038002668.1 and WP_038002673.1 and WP_058122728.1 and WP_058122729.1 and WP_058122791.1).
- Glycine betaine [extracellular space] + H+ [extracellular space] <=> Glycine betaine [cytosol] + H+ [cytosol]. Glycine betaine transport via proton symport, reversible, encoded by WP_058123185.1.
- ATP [cytosol] + H2O [cytosol] + Glycerol 3-phosphate [extracellular space] => ADP [cytosol] + Glycerol 3-phosphate [cytosol] + H+ [cytosol] + Phosphate [cytosol]. Sn-Glycerol 3-phosphate transport via ABC system (EC 3.6.3.20), encoded by WP_058123801.1 and WP_058123802.1 and WP_058124176.1 and WP_058124177.1.
- H+ [periplasm] + Hexadecanoate (n-C16:0) [periplasm] => H+ [cytosol] + Hexadecanoate (n-C16:0) [cytosol]. Hexadecanoate transport via proton symport, encoded by WP_082644960.1.
- H+ [extracellular space] + Myo-Inositol [extracellular space] <=> H+ [cytosol] + Myo-Inositol [cytosol]. Inositol transport in via proton symport, no gene assigned.
- L-Lysine [cytosol] + H+ [extracellular space] => H+ [cytosol] + L-Lysine [extracellular space]. L lysine transport out via proton antiport reversible, encoded by WP_058124420.1.
- H+ [extracellular space] + D-Malate [extracellular space] => H+ [cytosol] + D-Malate [cytosol]. D malate transport in via proton symport, no gene assigned.
- ATP [cytosol] + H2O [cytosol] + Maltose [extracellular space] => ADP [cytosol] + H+ [cytosol] + Maltose [cytosol] + Phosphate [cytosol]. Maltose transport via ABC system (EC 3.6.3.19), encoded by WP_058122798.1 and WP_058123801.1 and WP_058124103.1.
- ATP [cytosol] + H2O [cytosol] + Maltoheptaose [extracellular space] => ADP [cytosol] + H+ [cytosol] + Maltoheptaose [cytosol] + Phosphate [cytosol]. MALTHPabc, encoded by WP_058122798.1 and WP_058123801.1 and WP_058124103.1.
- Magnesium [extracellular space] => Magnesium [cytosol]. Magnesium transport in/out via permease (no H+), encoded by WP_058124439.1 or WP_058124644.1.
- 4 H+ [cytosol] + Sodium [cytosol] + NADH [cytosol] + Ubiquinone-8 [cytosol] => NAD+ [cytosol] + Ubiquinol-8 [cytosol] + 3 H+ [periplasm] + Sodium [periplasm]. NADH: quinone oxidoreductas, NQR-type, encoded by WP_038007093.1 and WP_038007095.1 and WP_058124023.1 and WP_058124024.1 and WP_058124025.1 and WP_058124193.1.
- H+ [periplasm] + Ammonium [periplasm] => H+ [cytosol] + Ammonium [cytosol]. Ammonia ireversible transport (periplasm), encoded by WP_038005605.1.
- ATP [cytosol] + H2O [cytosol] + Nickel [extracellular space] => ADP [cytosol] + H+ [cytosol] + Nickel [cytosol] + Phosphate [cytosol]. Nickel transport via ABC system (EC 3.6.3.24), no gene assigned.
- H+ [periplasm] + Octadecanoate (n-C18:0) [periplasm] => H+ [cytosol] + Octadecanoate (n-C18:0) [cytosol]. Octadecanoate transport via proton symport, encoded by WP_058122866.1.
- H+ [periplasm] + Octadecenoate (n-C18:1) [periplasm] => H+ [cytosol] + Octadecenoate (n-C18:1) [cytosol]. Octadecenoate transport via proton symport, encoded by WP_058122866.1.
- ATP [cytosol] + H2O [cytosol] + Phosphate [extracellular space] => ADP [cytosol] + H+ [cytosol] + 2 Phosphate [cytosol]. Phosphate transport via ABC system (EC 3.6.3.27), encoded by WP_038002936.1.
- H+ [extracellular space] + Raffinose [extracellular space] => H+ [cytosol] + Raffinose [cytosol]. Raffinose transport in via proton symport, no gene assigned.
- ATP [cytosol] + H2O [cytosol] + D-Ribose [extracellular space] => ADP [cytosol] + H+ [cytosol] + Phosphate [cytosol] + D-Ribose [cytosol]. D-ribose transport via ABC system (EC 3.6.3.17), encoded by WP_058122798.1 and WP_058123801.1 and WP_058124103.1.
- ATP [cytosol] + H2O [cytosol] + L-Serine [periplasm] => ADP [cytosol] + H+ [cytosol] + Phosphate [cytosol] + L-Serine [cytosol]. L-serine transport via ABC system (periplasm), encoded by WP_038002668.1 and WP_038002673.1 and WP_058122728.1 and WP_058122729.1 and WP_058122791.1.
- H+ [extracellular space] + Sulfate [extracellular space] => H+ [cytosol] + Sulfate [cytosol]. Sulfate transport in via proton symport, encoded by WP_058123116.1 or WP_058124566.1.
- ATP [cytosol] + H2O [cytosol] + Spermidine [extracellular space] => ADP [cytosol] + H+ [cytosol] + Phosphate [cytosol] + Spermidine [cytosol]. Spermidine transport via ABC system (EC 3.6.3.31), no gene assigned.
- Sulfur [extracellular space] <=> Sulfur [cytosol]. Sulfur diffusion, spontaneous (no gene).
- ATP [cytosol] + H2O [cytosol] + Sucrose [periplasm] => ADP [cytosol] + H+ [cytosol] + Phosphate [cytosol] + Sucrose [cytosol]. Sucrose ABC transporter (periplasm), encoded by WP_058122669.1 and WP_058122670.1 and WP_058122671.1 and WP_058124680.1.
- ATP [cytosol] + H2O [cytosol] + Sulfate [extracellular space] => ADP [cytosol] + H+ [cytosol] + Phosphate [cytosol] + Sulfate [cytosol]. Sulfate transport via ABC system (EC 3.6.3.25), encoded by WP_058123116.1.
- Succinate [cytosol] + L-tartrate [extracellular space] <=> L-tartrate [cytosol] + Succinate [extracellular space]. Tartrate/succinate antiporter, no gene assigned.
- ATP [cytosol] + H2O [cytosol] + Taurine [extracellular space] => ADP [cytosol] + H+ [cytosol] + Phosphate [cytosol] + Taurine [cytosol]. Taurine transport via ABC system (EC 3.6.3.36), encoded by WP_038003451.1 and WP_038003453.1 and WP_058124183.1.
- ATP [cytosol] + H2O [cytosol] + Trehalose [extracellular space] => ADP [cytosol] + H+ [cytosol] + Phosphate [cytosol] + Trehalose [cytosol]. Trehalose  transport via ABC system, encoded by WP_058122798.1 and WP_058123801.1 and WP_058124103.1.
- Phosphoenolpyruvate [cytosol] + Trehalose [extracellular space] => Pyruvate [cytosol] + Alpha,alpha'-Trehalose 6-phosphate [cytosol]. Trehalose transport via PEP:Pyr PTS (EC 2.7.1.69), no gene assigned.
- ATP [cytosol] + H2O [cytosol] + Thiosulfate [extracellular space] => ADP [cytosol] + H+ [cytosol] + Phosphate [cytosol] + Thiosulfate [cytosol]. Thiosulfate transport via ABC system (EC 3.6.3.25), encoded by WP_058123116.1.
- H+ [extracellular space] + Xanthine [extracellular space] => H+ [cytosol] + Xanthine [cytosol]. Xanthine transport in via proton symport, encoded by WP_058122429.1.
- ATP [cytosol] + H2O [cytosol] + D-Xylose [extracellular space] => ADP [cytosol] + H+ [cytosol] + Phosphate [cytosol] + D-Xylose [cytosol]. D-xylose transport via ABC system, encoded by WP_058122798.1 and WP_058123801.1 and WP_058124103.1.
- Zinc [cytosol] + H+ [extracellular space] + Potassium [extracellular space] => H+ [cytosol] + Potassium [cytosol] + Zinc [extracellular space]. Zinc transport out via antiport, encoded by WP_058123723.1.

Genes: WP_058123723.1, WP_058124439.1, WP_058123748.1, WP_058122619.1, WP_058122650.1, WP_058123529.1, WP_058122798.1, WP_058123801.1, WP_058124103.1, WP_038004530.1, WP_058123810.1, WP_038008582.1, WP_038008586.1, WP_038008589.1, WP_058122572.1, WP_038002668.1, WP_038002673.1, WP_058122728.1, WP_058122729.1, WP_058122791.1, WP_058123185.1, WP_058123802.1, WP_058124176.1, WP_058124177.1, WP_082644960.1, WP_058124420.1, WP_058124644.1, WP_038007093.1, WP_038007095.1, WP_058124023.1, WP_058124024.1, WP_058124025.1, WP_058124193.1, WP_038005605.1, WP_058122866.1, WP_038002936.1, WP_058123116.1, WP_058124566.1, WP_058122669.1, WP_058122670.1, WP_058122671.1, WP_058124680.1, WP_038003451.1, WP_038003453.1, WP_058124183.1, WP_058122429.1

Subsystem: Transport